Organism: Pseudanabaena PCC 7367, genome GCF_000317065.1 (Cyanobacteriota); 11 of 16 orthologous groups of one pathway present.

- RsmA, 16S rRNA A1518 and A1519 N6-dimethyltransferase RsmA/KsgA/DIM1 (COG0030; EC 2.1.1.182): PSE7367_RS12105 (WP_015165635.1, 278 aa)
- RsmB, 16S rRNA C967 or C1407 C5-methylase, RsmB/RsmF family (COG0144; EC 2.1.1.176): PSE7367_RS17700 (WP_015166711.1, 493 aa)
- RsmD, 16S rRNA G966 N2-methylase RsmD (COG0742; EC 2.1.1.171): PSE7367_RS14960 (WP_015166195.1, 222 aa)
- RsmE, 16S rRNA U1498 N3-methylase RsmE (COG1385; EC 2.1.1.193): PSE7367_RS22715 (WP_015165233.1, 333 aa)
- RsmG, 16S rRNA G527 N7-methylase RsmG (COG0357; EC 2.1.1.170): PSE7367_RS08470 (WP_015164954.1, 227 aa)
- RmsH, 16S rRNA C1402 N4-methylase RsmH (COG0275; EC 2.1.1.199): PSE7367_RS02035 (WP_015163699.1, 293 aa)
- RsmI, 16S rRNA C1402 (ribose-2'-O) methylase RsmI (COG0313; EC 2.1.1.198): PSE7367_RS05055 (WP_198013439.1, 242 aa)
- RimM, 16S rRNA maturation factor RimM (COG0806): PSE7367_RS02960 (WP_015163875.1, 202 aa)
- RsuA, 16S rRNA U516 or 23S rRNA U2605 pseudouridylate synthase RsuA (COG1187; EC 5.4.99.19): PSE7367_RS08420 (WP_015164944.1, 241 aa), PSE7367_RS17630 (WP_015166697.1, 201 aa)
- YbeY, 16S rRNA maturation RNase YbeY (COG0319): PSE7367_RS20170 (WP_015164262.1, 240 aa)
- RlmE, 16S rRNA U1369 methylase RlmE/FtsJ (COG0293): PSE7367_RS16725 (WP_015166527.1, 529 aa)
Not found in this genome: RsmC (COG2813), IMP4 (COG2136), Nop10 (COG2260), Tsr3 (COG2042), GAR1 (COG3277)

Pathway or system: 16S rRNA modification.
